Glycogen biosynthesis in Siansivirga zeaxanthinifaciens CC-SAMT-1

Class: Glycan biosynthesis. Proteins placed by automatic annotation (unreviewed entries).

Member: starch synthase (EC 2.4.1.21). Genes: glgA (AW14_04980, A0A0C5WCR1)
  [(1->4)-alpha-D-glucosyl](n) + ADP-alpha-D-glucose = [(1->4)-alpha-D-glucosyl](n+1) + ADP + H(+) [RHEA:18189]
Other members. Genes: glgB (AW14_04990, A0A0C5VVC8)
